Menaquinone biosynthesis in Thioploca ingrica

Genome GCA_000828835.1 (Gammaproteobacteria); 4 of 12 orthologous groups present.

- MenH, 2-succinyl-6-hydroxy-2,4-cyclohexadiene-1-carboxylate synthase (COG0596; EC 4.2.99.20): THII_0326 (BAP54623.1, 217 aa), THII_0515 (BAP54812.1, 255 aa), THII_2503 (BAP56800.1, 201 aa), THII_2664 (BAP56961.1, 291 aa), THII_3745 (BAP58042.1, 322 aa)
  5-enolpyruvoyl-6-hydroxy-2-succinyl-cyclohex-3-ene-1-carboxylate = (1R,6R)-6-hydroxy-2-succinyl-cyclohexa-2,4-diene-1-carboxylate + pyruvate
- MenE/FadK, O-succinylbenzoic acid-CoA ligase (COG0318; EC 6.2.1.26): THII_0674 (BAP54971.1, 526 aa), THII_2123 (BAP56420.1, 1149 aa), THII_2796 (BAP57093.1, 468 aa)
  2-succinylbenzoate + ATP + CoA = 2-succinylbenzoyl-CoA + AMP + diphosphate
- FadM, 1,4-dihydroxy-2-naphthoyl-CoA hydrolase (COG0824; EC 3.1.2.28): THII_1530 (BAP55827.1, 136 aa), THII_2901 (BAP57198.1, 140 aa)
  1,4-dihydroxy-2-naphthoyl-CoA + H2O = 1,4-dihydroxy-2-naphthoate + CoA + H(+)
- MenA, 1,4-dihydroxy-2-naphthoate polyprenyltransferase (COG1575; EC 2.5.1.74): THII_1491 (BAP55788.1, 304 aa)
  an all-trans-polyprenyl diphosphate + 1,4-dihydroxy-2-naphthoate + H(+) = a 2-demethylmenaquinol + CO2 + diphosphate
Not found in this genome: MenF (COG1169), MenD (COG1165), MenC (COG1441), MenB (COG0447), MqnA (COG1427), Add (COG1816), MtnN (COG0775), MqnD (COG2107)
